Organism: Zhouia amylolytica AD3. Proteins placed by automatic annotation (unreviewed entries).

Sub-pathway: L-valine from pyruvate
Step 1 of 4: acetolactate synthase (EC 2.2.1.6). Genes: P278_13970 (W2UNC6), P278_13960 (W2UNZ9)
  2 pyruvate + H(+) = (2S)-2-acetolactate + CO2 [RHEA:25249]
Step 2 of 4: ketol-acid reductoisomerase (NADP(+)) (EC 1.1.1.86); ketol-acid reductoisomerase [NAD(P)(+)] (EC 1.1.1.383). Genes: ilvC (P278_13950, W2UNU3)
  (2R)-2,3-dihydroxy-3-methylbutanoate + NADP(+) = (2S)-2-acetolactate + NADPH + H(+) [RHEA:22068]
  (2R,3R)-2,3-dihydroxy-3-methylpentanoate + NADP(+) = (S)-2-ethyl-2-hydroxy-3-oxobutanoate + NADPH + H(+) [RHEA:13493]
Step 3 of 4: dihydroxy-acid dehydratase (EC 4.2.1.9). Genes: ilvD (P278_13980, W2UQA2)
  (2R,3R)-2,3-dihydroxy-3-methylpentanoate = (S)-3-methyl-2-oxopentanoate + H2O [RHEA:27694]
  (2R)-2,3-dihydroxy-3-methylbutanoate = 3-methyl-2-oxobutanoate + H2O [RHEA:24809]
Step 4 of 4: branched-chain-amino-acid transaminase (EC 2.6.1.42). Genes: P278_19690 (W2UMM8)
  L-leucine + 2-oxoglutarate = 4-methyl-2-oxopentanoate + L-glutamate [RHEA:18321]
  L-isoleucine + 2-oxoglutarate = (S)-3-methyl-2-oxopentanoate + L-glutamate [RHEA:24801]
  L-valine + 2-oxoglutarate = 3-methyl-2-oxobutanoate + L-glutamate [RHEA:24813]

Pathway: L-valine biosynthesis (amino-acid biosynthesis) in Zhouia amylolytica AD3.
